Type V secretion system in Algibacter luteus HNIBRBA226

Genome GCF_030344935.1 (Bacteroidota); 1 of 4 orthologous groups present.

- TamB, Autotransporter translocation and assembly protein TamB (COG2911): O5O44_RS08670 (WP_289193970.1, 1462 aa)
Not found in this genome: FhaC (COG2831), Hia (COG5295), EstA (COG5571)
